# Sulfur metabolism - Flavobacterium enshiense
KEGG pathway feh00920
Organism: Flavobacterium enshiense (Prokaryotes > Bacteria > Bacteroidota > Flavobacterium)
Derived from the reference map by orthology, which does not show that the pathway is active here.
Class: Metabolism > Energy metabolism

## Cysteine biosynthesis, serine => cysteine (module M00021, complete in this genome)
(1) L-Serine => O-Acetyl-L-serine. L-Serine + Acetyl-CoA <=> O-Acetyl-L-serine + CoA (R00586, EC 2.3.1.30). Catalysed by serine O-acetyltransferase: LZF87_06655, LZF87_08680.
(2) O-Acetyl-L-serine + Hydrogen sulfide => L-Cysteine. O-Acetyl-L-serine + Hydrogen sulfide <=> L-Cysteine + Acetate (R00897, EC 2.5.1.47). Catalysed by cysteine synthase: cysK (LZF87_08685).

## Further reactions
Sulfate <=> Adenylyl sulfate. ATP + Sulfate <=> Diphosphate + Adenylyl sulfate (R00529, EC 2.7.7.4). Catalysed by sulfate adenylyltransferase subunit 1: LZF87_08675; sulfate adenylyltransferase subunit 2: LZF87_08670.
3'-Phosphoadenylyl sulfate => Sulfite. Thioredoxin + 3'-Phosphoadenylyl sulfate <=> Thioredoxin disulfide + Sulfite + Adenosine 3',5'-bisphosphate (R02021, EC 1.8.4.8). Catalysed by phosphoadenosine phosphosulfate reductase: LZF87_08665.
Sulfite <=> Hydrogen sulfide. Hydrogen sulfide + 3 NADP+ + 3 H2O <=> Sulfite + 3 NADPH + 3 H+ (R00858, EC 1.8.1.2). Catalysed by sulfite reductase (NADPH) hemoprotein beta-component: LZF87_08700.
3'-Phosphoadenylyl sulfate => Adenylyl sulfate. 3'-Phosphoadenylyl sulfate + H2O <=> Adenylyl sulfate + Orthophosphate (R00508, EC 3.1.3.7). Catalysed by bifunctional oligoribonuclease and PAP phosphatase NrnA: LZF87_13590.
O-Succinyl-L-homoserine + Hydrogen sulfide => Succinate + L-Homocysteine. O-Succinyl-L-homoserine + Hydrogen sulfide <=> L-Homocysteine + Succinate (R01288, EC 2.5.1.-). Catalysed by O-succinylhomoserine sulfhydrylase: LZF87_05480.
Thiosulfate => Sulfite. Thiosulfate + Cyanide ion <=> Sulfite + Thiocyanate (R01931, EC 2.8.1.1). Catalysed by thiosulfate sulfurtransferase: LZF87_00445.

## Modules complete in this genome
Cysteine biosynthesis, serine => cysteine (M00021)
